Pathway: Terpenoid backbone biosynthesis - Neodiprion virginianus
KEGG pathway nvg00900
Organism: Neodiprion virginianus (Eukaryotes > Animals > Insects > Hymenoptera)
The steps and any description are KEGG's general ones. This genome's genes are matched to them by orthology.
Only part of this genome's gene assignments is listed here.
Class: Metabolism > Metabolism of terpenoids and polyketides

Terpenoids, also known as isoprenoids, are a large class of natural products consisting of isoprene (C5) units. There are two biosynthetic pathways, the mevalonate pathway and the non-mevalonate pathway or the MEP/DOXP pathway, for the terpenoid building blocks: isopentenyl diphosphate (IPP) and dimethylallyl diphosphate (DMAPP). The action of prenyltransferases then generates higher-order building blocks: geranyl diphosphate (GPP), farsenyl diphosphate (FPP), and geranylgeranyl diphosphate (GGPP), which are the precursors of monoterpenoids (C10), sesquiterpenoids (C15), and diterpenoids (C20), respectively. Condensation of these building blocks gives rise to the precursors of sterols (C30) and carotenoids (C40). The MEP/DOXP pathway is absent in higher animals and fungi, but in green plants the MEP/DOXP and mevalonate pathways co-exist in separate cellular compartments. The MEP/DOXP pathway, operating in the plastids, is responsible for the formation of essential oil monoterpenes and linalyl acetate, some sesquiterpenes, diterpenes, and carotenoids and phytol. The mevalonate pathway, operating in the cytosol, gives rise to triterpenes, sterols, and most sesquiterpenes.

## C5 isoprenoid biosynthesis, mevalonate pathway (module M00095, complete in this genome)
1. Acetyl-CoA <=> Acetoacetyl-CoA. 2 Acetyl-CoA <=> CoA + Acetoacetyl-CoA (R00238, EC 2.3.1.9). Catalysed by acetyl-CoA C-acetyltransferase: Acat2 (124305024).
2. Acetoacetyl-CoA + Acetyl-CoA => (S)-3-Hydroxy-3-methylglutaryl-CoA. (S)-3-Hydroxy-3-methylglutaryl-CoA + CoA <=> Acetyl-CoA + H2O + Acetoacetyl-CoA (R01978, EC 2.3.3.10). Catalysed by hydroxymethylglutaryl-CoA synthase: Hmgs (124304417).
3. (S)-3-Hydroxy-3-methylglutaryl-CoA => (R)-Mevalonate. (R)-Mevalonate + CoA + 2 NADP+ <=> (S)-3-Hydroxy-3-methylglutaryl-CoA + 2 NADPH + 2 H+ (R02082, EC 1.1.1.34). Catalysed by hydroxymethylglutaryl-CoA reductase (NADPH): Hmgcr (124309352).
4. (R)-Mevalonate => (R)-5-Phosphomevalonate. ATP + (R)-Mevalonate <=> ADP + (R)-5-Phosphomevalonate (R02245, EC 2.7.1.36). Catalysed by mevalonate kinase: 124300911.
5. (R)-5-Phosphomevalonate => (R)-5-Diphosphomevalonate. ATP + (R)-5-Phosphomevalonate <=> ADP + (R)-5-Diphosphomevalonate (R03245, EC 2.7.4.2). Catalysed by phosphomevalonate kinase: Pmvk (124307390).
6. (R)-5-Diphosphomevalonate => Isopentenyl diphosphate. ATP + (R)-5-Diphosphomevalonate <=> ADP + Orthophosphate + Isopentenyl diphosphate + CO2 (R01121, EC 4.1.1.33). Catalysed by diphosphomevalonate decarboxylase: Mvd (124297266).
7. Isopentenyl diphosphate <=> Dimethylallyl diphosphate (R01123, EC 5.3.3.2). Catalysed by isopentenyl-diphosphate Delta-isomerase: Idi (124298958).

## C10-C20 isoprenoid biosynthesis, non-plant eukaryotes (module M00367, complete in this genome)
1. Dimethylallyl diphosphate + Isopentenyl diphosphate => Geranyl diphosphate. Dimethylallyl diphosphate + Isopentenyl diphosphate <=> Diphosphate + Geranyl diphosphate (R01658, EC 2.5.1.1). Catalysed by farnesyl diphosphate synthase: Fpps (124305393); geranylgeranyl diphosphate synthase, type III: qm (124300206).
2. Geranyl diphosphate + Isopentenyl diphosphate => trans,trans-Farnesyl diphosphate. Geranyl diphosphate + Isopentenyl diphosphate <=> Diphosphate + trans,trans-Farnesyl diphosphate (R02003, EC 2.5.1.10). Catalysed by farnesyl diphosphate synthase: Fpps; geranylgeranyl diphosphate synthase, type III: qm.
3. trans,trans-Farnesyl diphosphate + Isopentenyl diphosphate => Geranylgeranyl diphosphate. trans,trans-Farnesyl diphosphate + Isopentenyl diphosphate <=> Diphosphate + Geranylgeranyl diphosphate (R02061, EC 2.5.1.29). Catalysed by geranylgeranyl diphosphate synthase, type III: qm.

## Further reactions
  trans,trans-Farnesyl diphosphate => ditrans,polycis-Polyprenyl diphosphate. trans,trans-Farnesyl diphosphate + n Isopentenyl diphosphate <=> ditrans,polycis-Polyprenyl diphosphate + n Diphosphate (R05556, EC 2.5.1.87). Catalysed by ditrans,polycis-polyprenyl diphosphate synthase: Dhdds (124309552).
  (2E,6E)-Farnesol <=> 2-trans,6-trans-Farnesal. (2E,6E)-Farnesol + NADP+ <=> 2-trans,6-trans-Farnesal + NADPH + H+ (R03264, EC 1.1.1.216). Catalysed by NADP+-dependent farnesol dehydrogenase: 124305646, 124306663, 124306664.
  trans,trans-Farnesyl diphosphate => all-trans-Decaprenyl diphosphate. trans,trans-Farnesyl diphosphate + 7 Isopentenyl diphosphate <=> all-trans-Decaprenyl diphosphate + 7 Diphosphate (R09249, EC 2.5.1.91). Catalysed by decaprenyl-diphosphate synthase subunit 1: qless (124310542); decaprenyl-diphosphate synthase subunit 2: Pdss2 (124310149).
  trans,trans-Farnesyl diphosphate => S-Farnesyl protein. trans,trans-Farnesyl diphosphate + Protein-cysteine <=> S-Farnesyl protein + Diphosphate (R09844, EC 2.5.1.58). Catalysed by protein farnesyltransferase subunit beta: Fntb (124301661); protein farnesyltransferase/geranylgeranyltransferase type-1 subunit alpha: Fnta (124307904).
  S-Farnesyl protein => Protein C-terminal S-farnesyl-L-cysteine. S-Farnesyl protein + H2O <=> Protein C-terminal S-farnesyl-L-cysteine + Peptide (R09845, EC 3.4.24.84). Catalysed by STE24 endopeptidase: 124300247; intramembrane prenyl-peptidase: Sras (124302227).
  Protein C-terminal S-farnesyl-L-cysteine => Protein C-terminal S-farnesyl-L-cysteine methyl ester. S-Adenosyl-L-methionine + Protein C-terminal S-farnesyl-L-cysteine <=> S-Adenosyl-L-homocysteine + Protein C-terminal S-farnesyl-L-cysteine methyl ester (R04496, EC 2.1.1.100). Catalysed by protein-S-isoprenylcysteine O-methyltransferase: ste14 (124301834).
  Farnesylcysteine => 2-trans,6-trans-Farnesal. Farnesylcysteine + Oxygen + H2O <=> 2-trans,6-trans-Farnesal + L-Cysteine + Hydrogen peroxide (R09562, EC 1.8.3.5, 1.8.3.6). Catalysed by prenylcysteine oxidase / farnesylcysteine lyase: 124302767.

## Modules complete in this genome
  C10-C20 isoprenoid biosynthesis, non-plant eukaryotes (M00367)
  C5 isoprenoid biosynthesis, mevalonate pathway (M00095)
